A KEGG organism pathway
Organism: Streptomyces anulatus (Prokaryotes > Bacteria > Actinomycetota > Streptomyces)
Derived from the reference map by orthology, which does not show that the pathway is active here.
Only part of this genome's gene assignments is listed here.

## Reaction sequence 1 (genes listed for only part of it)
1) L-Lysine => 5-Aminopentanamide. L-Lysine + Oxygen <=> 5-Aminopentanamide + CO2 + H2O (R00449, EC 1.13.12.2). Catalysed by lysine 2-monooxygenase: KZO11_04665.
2) 5-Aminopentanamide => 5-Aminopentanoate. 5-Aminopentanamide + H2O <=> 5-Aminopentanoate + Ammonia (R02273, EC 3.5.1.30). Catalysed by 5-aminopentanamidase: KZO11_04670.
3) 5-Aminopentanoate <=> 5-Oxopentanoate. 5-Aminopentanoate + 2-Oxoglutarate <=> 5-Oxopentanoate + L-Glutamate (R02274, EC 2.6.1.48). Catalysed by 4-aminobutyrate aminotransferase / (S)-3-amino-2-methylpropionate transaminase / 5-aminovalerate transaminase: gabT (KZO11_27935).
4) 5-Oxopentanoate <=> Glutarate. 5-Oxopentanoate + NAD+ + H2O <=> Glutarate + NADH + H+ (R02401, EC 1.2.1.20). Catalysed by succinate-semialdehyde dehydrogenase / glutarate-semialdehyde dehydrogenase: KZO11_00910, KZO11_23090.
5) Glutarate + 2-Oxoglutarate => (S)-2-Hydroxyglutarate + Succinate. Reaction R12216.
6) (S)-2-Hydroxyglutarate => 2-Oxoglutarate. (S)-2-Hydroxyglutarate + Quinone <=> 2-Oxoglutarate + Hydroquinone (R12217, EC 1.1.5.13). Catalysed by (S)-2-hydroxyglutarate dehydrogenase: lhgO (KZO11_16495).
7) From the product of step 4: Glutarate => Glutaryl-CoA. Reaction R13035.
8) Glutaryl-CoA => Crotonoyl-CoA. Glutaryl-CoA + Electron-transferring flavoprotein <=> Crotonoyl-CoA + Reduced electron-transferring flavoprotein + CO2 (R02488, EC 1.3.8.6). Catalysed by glutaryl-CoA dehydrogenase: KZO11_06245.
9) Crotonoyl-CoA => (S)-3-Hydroxybutanoyl-CoA. (S)-3-Hydroxybutanoyl-CoA <=> Crotonoyl-CoA + H2O (R03026, EC 4.2.1.17). Catalysed by enoyl-CoA hydratase: KZO11_26610; 3-hydroxyacyl-CoA dehydrogenase / enoyl-CoA hydratase / 3-hydroxybutyryl-CoA epimerase: KZO11_32720.
10) (S)-3-Hydroxybutanoyl-CoA <=> Acetoacetyl-CoA. (S)-3-Hydroxybutanoyl-CoA + NAD+ <=> Acetoacetyl-CoA + NADH + H+ (R01975, EC 1.1.1.35). Catalysed by 3-hydroxyacyl-CoA dehydrogenase / enoyl-CoA hydratase / 3-hydroxybutyryl-CoA epimerase: KZO11_32720.
11) Acetoacetyl-CoA => Acetyl-CoA. 2 Acetyl-CoA <=> CoA + Acetoacetyl-CoA (R00238, EC 2.3.1.16, 2.3.1.9). Catalysed by acetyl-CoA C-acetyltransferase: KZO11_00585, KZO11_07605, KZO11_09295, KZO11_13655, KZO11_14855, KZO11_26335, KZO11_30435, KZO11_32715.

## Further reactions
Enzyme N6-(dihydrolipoyl)lysine => Enzyme N6-(lipoyl)lysine. Enzyme N6-(dihydrolipoyl)lysine + NAD+ <=> Enzyme N6-(lipoyl)lysine + NADH + H+ (R07618, EC 1.8.1.4). Catalysed by dihydrolipoyl dehydrogenase: lpdA (KZO11_08435).
4-Trimethylammoniobutanal => 4-Trimethylammoniobutanoate. 4-Trimethylammoniobutanal + NAD+ + H2O <=> 4-Trimethylammoniobutanoate + NADH + H+ (R03283, EC 1.2.1.3). Catalysed by aldehyde dehydrogenase (NAD+): KZO11_04680, KZO11_06005, KZO11_09260, KZO11_15580, KZO11_23695.

The pathway described above: Lysine degradation - Streptomyces anulatus
KEGG pathway sanl00310
Class: Metabolism > Amino acid metabolism
